Organism: Brassica rapa ssp. Pekinensis
Source: ChinesecabbageCyc enzyme list, placed on PMN pathways by enzyme name (computationally predicted pathway/genome database)

Reactions in order:
1. S-adenosyl-L-methionine + GTP + a reduced two electron carrier => (8S)-3',8-cyclo-7,8-dihydroguanosine 5'-triphosphate + L-methionine + 5'-deoxyadenosine + an oxidized electron carrier + H+ (EC 4.1.99.22)
   enzyme: GTP 3',8'-cyclase, encoded by BRAA03G016940.3.5C, BRAA05G012190.3.5C, BRAA09G067810.3.5C
2. (8S)-3',8-cyclo-7,8-dihydroguanosine 5'-triphosphate => cyclic pyranopterin phosphate + diphosphate (EC 4.6.1.17)
   enzyme: cyclic pyranopterin monophosphate synthase, encoded by BRAA09G067810.3.5C
3. cyclic pyranopterin phosphate + 2 thiocarboxylated [small subunit of molybdopterin synthase] + H2O => molybdopterin + 2 small subunit of molybdopterin synthase + 3 H+ (EC 2.8.1.12)
   enzyme: molybdopterin synthase, encoded by BRAA09G029350.3.5C, BRAA04G032580.3.5C, BRAA05G003830.3.5C
   follows step 5
4. a small subunit of molybdopterin synthase + ATP + H+ => a carboxy-adenylated [small subunit of molybdopterin synthase] + diphosphate (EC 2.7.7.80)
   enzyme: molybdopterin-synthase adenylyltransferase, encoded by BRAA04G011120.3.5C, BRAA10G013510.3.5C, BRAA02G013820.3.5C, BRAA02G033450.3.5C
5. a carboxy-adenylated [small subunit of molybdopterin synthase] + a [molybdopterin synthase sulfurtransferase]-S-sulfanyl-L-cysteine + a reduced two electron carrier => a thiocarboxylated [small subunit of molybdopterin synthase] + a [molybdopterin synthase sulfurtransferase]-L-cysteine + AMP + an oxidized electron carrier + H+ (EC 2.8.1.11)
   enzyme: molybdopterin synthase sulfurtransferase, encoded by BRAA10G013510.3.5C, BRAA02G013820.3.5C, BRAA02G033450.3.5C
6. H+ + molybdopterin + ATP => adenylyl-molybdopterin + diphosphate (EC 2.7.7.75)
   enzyme: molybdopterin adenylyltransferase, encoded by BRAA03G009960.3.5C, BRAA10G019740.3.5C
   follows step 3
7. adenylyl-molybdopterin + molybdate + H+ => MoO2-molybdopterin cofactor + AMP + H2O (EC 2.10.1.1)
   enzyme: molybdopterin molybdotransferase, encoded by BRAA03G009960.3.5C, BRAA10G019740.3.5C
8. L-cysteine + an [L-cysteine desulfurase]-L-cysteine <=> L-alanine + an [L-cysteine desulfurase]-S-sulfanyl-L-cysteine (EC 2.8.1.7)
   no enzyme is linked to this step in the database

Genes (12): BRAA03G016940.3.5C, BRAA05G012190.3.5C, BRAA09G067810.3.5C, BRAA09G029350.3.5C, BRAA04G032580.3.5C, BRAA05G003830.3.5C, BRAA04G011120.3.5C, BRAA10G013510.3.5C, BRAA02G013820.3.5C, BRAA02G033450.3.5C, BRAA03G009960.3.5C, BRAA10G019740.3.5C

The pathway described above is: molybdenum cofactor biosynthesis

Identifier: PWY-6823
Pathway class: Molybdenum-Containing Cofactor Biosynthesis
Linked pathways: molybdopterin -> molybdenum cofactor biosynthesis
Evidence in the reference record: experimental

Summary (from the reference record of this pathway):
General Background The transition element molybdenum (Mo) has been long known as an essential micronutrient across the kingdoms of plants, animals, fungi and bacteria. However, molybdate itself is catalytically inactive and, with the exception of bacterial nitrogenase, needs to be activated through complexation by a special cofactor. There are several molybdenum cofactors, including molybdopterin (MPT), guanylyl molybdenum cofactor (MGD), cytidylyl molybdenum cofactor, or others [PMID 1587808]. The chemical nature and biosynthesis of molybdenum cofactors have been investigated in detail in bacteria [PMID 7836363, 8514783, 8514782, 1587808, 14761975] and plants [PMID 16669776, 16784786, 12147719, 16234918, 9421926]. All of the different cofactors are synthesized from molybdopterin (MPT). The variability of the molybdenum cofactors found in bacteria is achieved by the attachment of GMP, AMP, IMP, or CMP to the phosphate group of MPT. The MPT structure is conserved in all organisms and it has been demonstrated that its biosynthesis is preserved in bacteria and plants alike. It is produced from GTP via cyclic pyranopterin monophosphate (precursor Z) in two steps catalyzed by cyclic pyranopterin monophosphate synthase and molybdopterin synthase [PMID 7890743]. The small subunits of MPT synthases from different organisms (such as the bacterial MoaD protein) contain a double glycine motif at the C terminus. The free carboxylate group of the terminal glycine is activated by an accessory protein (MoeB in bacteria, MOCS3 in humans and Cnx5 in plants) to a carboxy-adenylate form, which is then sulfurylated by a sulfurase, resulting in a thiocarboxylate. Each small subunit in the complex donates the sulfur atom of the thiocarboxylate to cyclic pyranopterin monophosphate, resulting in formation of molybdopterin [PMID 11459846]. The insertion of Mo into molybdopterin, forming the biologically active prosthetic group, is catalyzed in eukaryotes by a multifunctional two-domain protein. The protein first activates molybdopterin to adenylyl-molybdopterin [PMID 15504727, 9341109, 11554796, 12590921, 10823911] and then inserts molybdate into the cofactor in a step that involves AMP cleavage [PMID 16636046, 15504727]. In a somewhat analogous manner, in Escherichia coli the MoeA protein mediates ligation of Mo to molybdopterin while the MogA protein enhances this process in an ATP-dependent manner [PMID 17198377]. The insertion of Mo coincides with the release of copper bound to the molybdopterin dithiolate sulfur [PMID 15306815] which seems to play a more stabilizing role of MPT-AMP than being actively involved in Mo insertion [PMID 16636046]. About This Pathway A difference between the prokaryotic and eukaryotic pathways occurs early in the pathway. In the bacterial pathway, the cysteine desulfurase (IscS) transfers a sulfur atom from L-cysteine directly to the small subunit of the MPT synthase, MoaD. In the eukaryotic pathway the sulfur from L-cysteine is first transferred to a cysteine desulfurylase (NFS1) [PMID 18650437], which transfers it to the sulfurylase domain of MOCS3. The latter transfers the sulfur to the small subunit of the molybdopterin synthase. Other differences between the two pathways are at the enzyme level. Some of the eukaryotic enzymes are fusion proteins with two functional domains, each catalyzing a different step in the pathway, while the bacterial proteins are single domain enzymes and catalyze only a single step.
